LPS lipid A biosynthesis in Soehngenia longivitae

Class: Bacterial outer membrane biogenesis. Proteins placed by automatic annotation (unreviewed entries).

Member: glucosamine-1-phosphate N-acetyltransferase (EC 2.3.1.157); UDP-N-acetylglucosamine diphosphorylase (EC 2.7.7.23). Genes: glmU (E4100_07485, A0A4Z0D598)
  alpha-D-glucosamine 1-phosphate + acetyl-CoA = N-acetyl-alpha-D-glucosamine 1-phosphate + CoA + H(+) [RHEA:13725]
  N-acetyl-alpha-D-glucosamine 1-phosphate + UTP + H(+) = UDP-N-acetyl-alpha-D-glucosamine + diphosphate [RHEA:13509]
